Organism: Hordeum vulgare
Source: MapMan bin assignment (PLAZA 5.0)

Genes assigned to this bin (1):
- Horvu_MOREX_6H01G413900

MapMan bin: Lipid metabolism > sphingolipid biosynthesis > ketosphinganine reductase (TSC10)
Identifier: 5.4.3
Parent bin: Lipid metabolism > sphingolipid biosynthesis
